UTP and CTP dephosphorylation II

Organism: Manihot esculenta
Source: CassavaCyc enzyme list, placed on PMN pathways by enzyme name (computationally predicted pathway/genome database)

Identifier: PWY-7177
Synonyms: pyrimidine nucleotides dephosphorylation
Pathway class: UTP and CTP Dephosphorylation
Evidence in the reference record: computational

Summary (from the reference record of this pathway):
The key enzyme of this pathway is apyrase (EC 3.6.1.5, apyrase). Apyrases are active against both di- and triphosphate nucleotides (NDPs and NTPs) and hydrolyze NTPs to nucleotide monophosphates (NMPs) in two distinct successive phosphate-releasing steps, with NDPs as intermediates. They are widely distributed in eukaryotic cells from yeast [PMID 10409709] to mammals [PMID 9556635], but similar enzymes have also been reported in bacteria [PMID 15576788]. They differ from ATPases, which specifically hydrolyze ATP, by hydrolyzing both ATP and ADP (although the relative rates of ATP and ADP hydrolysis differ depending on the species) [PMID 8611638]. Apyrases can be divided into ecto-apyrases, in which the catalytic domain is outside the cell [PMID 7721538], and endo-apyrases, with the catalytic site inside the cell [PMID 8611638]. Ecto-apyrases participate in neurotransmission, blood platelet aggregation, and pressure regulation. Endo-apyrases are involved in protein glycosylation and sugar level control and in regulation of membrane integrity. Apyrases are well studied in lower [PMID 8703025, 10409709, 12686557] and higher eukaryotes [PMID 9364474, 11985621, 15122917, 16752921], and less so in plants [PMID 8579614, 17434987]. They appear to be absent from bacteria and archaea. Apyrases are involved in many functions, and the pathway may be utilized in different capacities depending on specific cases. One case that has been studied involves protein and lipid glycosylation within the Golgi apparatus. NDP-sugars are synthesized in the cytosol and translocated into the Golgi lumen via specific membrane carriers. After transfer of sugar residues to proteins and lipids by galactosyltransferases, the resulting NDPs is likely hydrolyzed by the apyrases to NMPs. In this way, the NDPs, which are highly inhibitory to galactosyltransferases, do not accumulate in the lumen of the Golgi apparatus. The NMPs then exit the Golgi lumen by exchange with new cytosolic NDP-sugars via an anti-porter [PMID 9204706, 10409709].

Reactions in order:
1. ATP + UTP + L-glutamine + H2O => 2 H+ + ADP + phosphate + CTP + L-glutamate (EC 6.3.4.2; CTPSYN-RXN)
   enzyme: CTP synthetase, encoded by Manes.16G055100, Manes.16G061200, Manes.03G076400, Manes.01G225700, Manes.05G001700
2. 2 H2O + CTP => 2 H+ + 2 phosphate + CMP (EC 3.6.1.5; RXN-12200)
   no enzyme is linked to this step in the database
3. 2 H2O + UTP => 2 H+ + 2 phosphate + UMP (EC 3.6.1.5; RXN-12199)
   no enzyme is linked to this step in the database

Genes (5): Manes.16G055100, Manes.16G061200, Manes.03G076400, Manes.01G225700, Manes.05G001700
